A KEGG organism pathway
Organism: Pyrus communis (pear) (Eukaryotes > Plants > Eudicots > Rose family)
Projected from a reference pathway through KEGG orthologs, so not all of it need apply to this organism.
Only part of this genome's gene assignments is listed here.

Reactions
  L-Serine <=> D-Serine (R00589, EC 5.1.1.18). Catalysed by serine racemase: SR (137711591).
  LL-2,6-Diaminoheptanedioate <=> meso-2,6-Diaminoheptanedioate (R02735, EC 5.1.1.7). Catalysed by diaminopimelate epimerase: 137744952.
  meso-2,6-Diaminoheptanedioate => L-Lysine. meso-2,6-Diaminoheptanedioate <=> L-Lysine + CO2 (R00451, EC 4.1.1.20). Catalysed by diaminopimelate decarboxylase: 137725821, 137727985.

This pathway is D-Amino acid metabolism - Pyrus communis (pear).
KEGG pathway pcox00470
Class: Metabolism > Metabolism of other amino acids
